Organism: Zea mays CML228
Source: MaizeGDB_E2P2_CML228 E2P2 pathway table (computationally predicted pathway/genome database)

Reaction steps:
1. L-cysteinylglycine + H2O => L-cysteine + glycine (EC 3.4.13.18)
   no enzyme is linked to this step in the database
   follows step 5
2. 5-oxo-L-proline + 2 H2O + ATP => H+ + L-glutamate + phosphate + ADP (EC 3.5.2.9)
   enzyme: 5-oxoprolinase (ATP-hydrolyzing), encoded by Zm00022ab020980
   follows step 6
3. L-glutamate + L-cysteine + ATP => γ-L-glutamyl-L-cysteine + ADP + phosphate + H+ (EC 6.3.2.2)
   enzyme: glutamate--cysteine ligase, encoded by Zm00022ab239010, Zm00022ab270030, Zm00022ab361120
4. glycine + γ-L-glutamyl-L-cysteine + ATP => glutathione + ADP + phosphate + H+ (EC 6.3.2.3)
   enzyme: glutathione synthase, encoded by Zm00022ab116520, Zm00022ab116540, Zm00022ab116550, Zm00022ab116600, Zm00022ab116690, Zm00022ab116710, Zm00022ab116720, Zm00022ab116740, Zm00022ab116760, Zm00022ab116850, Zm00022ab139190, Zm00022ab459310, Zm00022ab459370
5. glutathione + a proteinogenic amino acid => an α-(γ-L-glutamyl)-L-amino acid + L-cysteinylglycine (EC 2.3.2.2)
   enzyme: gamma-glutamyltransferase, encoded by Zm00022ab081350, Zm00022ab119640, Zm00022ab341880
6. an α-(γ-L-glutamyl)-L-amino acid => an L-amino acid + 5-oxo-L-proline (EC 4.3.2.9)
   enzyme: gamma-glutamylcyclotransferase, encoded by Zm00022ab220440, Zm00022ab244540, Zm00022ab356080, Zm00022ab429850, Zm00022ab447940

Genes (25): Zm00022ab020980, Zm00022ab239010, Zm00022ab270030, Zm00022ab361120, Zm00022ab116520, Zm00022ab116540, Zm00022ab116550, Zm00022ab116600, Zm00022ab116690, Zm00022ab116710, Zm00022ab116720, Zm00022ab116740, Zm00022ab116760, Zm00022ab116850, Zm00022ab139190, Zm00022ab459310, Zm00022ab459370, Zm00022ab081350, Zm00022ab119640, Zm00022ab341880, Zm00022ab220440, Zm00022ab244540, Zm00022ab356080, Zm00022ab429850, Zm00022ab447940

The pathway described above is: γ-glutamyl cycle

Identifier: PWY-4041
Synonyms: glutathione metabolism
Pathway class: Reductant Biosynthesis
Sub-pathways: glutathione biosynthesis
Evidence in the reference record: computational

Summary (from the reference record of this pathway):
General background: The γ-glutamyl cycle has long been regarded as a glutathione-dependent amino acid transport system across membranes into cells such as L-cysteine, L-methionine, and L-glutamine [PMID 5274454]. Others have considered the cycle as a producer of extracellular signals, i.e. gamma-glutamyl amino acids, that are converted, for example to 5-oxoproline, which activates uptake and/or metabolism of amino acids [PMID 2575355]. In either case it has been demonstrated that the γ-glutamyl cycle links the intracellular glutathione biosynthesis and the consumption of glutathione, which represents the major thiol and reductant in eukaryotic organisms. About the pathway: The first step in the cycle comprises the formation of γ-glutamyl amino acids by cleaving the γ-peptide bond between glutamate and cysteine. The enzyme(s), i.e. γ-glutamyltransferase (GGT - syn. γ-glutamyl transpeptidase, EC 2.3.2.2) has been identified and partially characterized in Arabidopsis thaliana. It has been shown that the two identified genes encoding GGT are differentially expressed indicating variant functions in special tissues [PMID 17316175]. The following steps catalyzed by γ-glutamylcyclotransferase and 5-oxoprolinase producing 5-oxoproline and L-glutamate, respectively. Those enzymes have not yet been characterized in Arabidopsis, but have been shown to be present in plants [PMID 9601076] [PMID 7445678] [PMID 16660609] [PMID 11302195]. The final steps to close the cycle are carried out by glutamate-cysteine ligase and glutathione-synthase. The formation of the amide linkage between cycsteine and glutamate is catalyzed by the glutamate-cysteine ligase; the reaction has been regarded as rate-limiting step in the formation of glutathione and was characterized in Arabidopsis thaliana [PMID 1112810] [PMID 7937837]. Glutathione synthetase is a physiological dimer and catalyzes the ATP-dependent conversion of L-γ-glutamylcysteine to glutathione. The enzyme has been found and characterized in Arabidopsis confirming its molecular function by recombinant expressed protein and functional complementation of glutathione synthase deficient heterologous organisms [PMID 8612643] [PMID 8914526] [PMID 15302873].
